Nitrotoluene degradation in unclassified Candidatus Gastranaerophilales (metagenomic species pangenome msp_0915c)
Subsystem of Gut microbiome atlas model msp_0915c, a genome-scale metabolic model of unclassified Candidatus Gastranaerophilales (metagenomic species pangenome msp_0915c). It holds 3 reactions.
The model file names no subsystems; reactions are grouped by the subsystem or pathway that their identifiers have in BiGG, VMH, KEGG or MetaCyc, so a group may be only a fragment of its pathway.

1. rxn07804, EC 1.-.-.-
   2 NADPH + 2 H+ + Trinitrotoluene -> H2O + 2 NADP + 4-Hydroxylamino-2,6-dinitrotoluene  (cytosol)

2. rxn07807, EC 1.-.-.-
   2 NADH + 2 H+ + Trinitrotoluene -> H2O + 2 NAD + 4-Hydroxylamino-2,6-dinitrotoluene  (cytosol)

3. rxn07832, EC 1.-.-.-
   2 NADH + 2 H+ + Trinitrotoluene <-> H2O + 2 NAD + 2-Hydroxylamino-4,6-dinitrotoluene  (cytosol)